One subsystem of Gut microbiome atlas model msp_1262, a genome-scale metabolic model of unclassified Clostridiales 2 (metagenomic species pangenome msp_1262): 9 reactions.
The model file names no subsystems; reactions are grouped by the subsystem or pathway that their identifiers have in BiGG, VMH, KEGG or MetaCyc, so a group may be only a fragment of its pathway.

1. ATP:4-amino-5-hydroxymethyl-2-methylpyrimidine 5-phosphotransferase, EC 2.7.1.49
   ATP + Toxopyrimidine => ADP + 4-Amino-5-phosphomethyl-2-methylpyrimidine  (cytosol)

2. ATP:4-amino-2-methyl-5-phosphomethylpyrimidine phosphotransferase, EC 2.7.4.7
   ATP + 4-Amino-5-phosphomethyl-2-methylpyrimidine <=> ADP + 4-Amino-2-methyl-5-diphosphomethylpyrimidine  (cytosol)

3. 2-Methyl-4-amino-5-hydroxymethylpyrimidine-diphosphate:4-methyl-5-, EC 2.5.1.3
   H+ + 4-Methyl-5--2-phosphoethyl-thiazole + 4-Amino-2-methyl-5-diphosphomethylpyrimidine <=> PPi + Thiamine phosphate  (cytosol)

4. thiamin phosphatase, extracellular, EC 3.1.3.-, 3.1.3.2
   H2O + Thiamine phosphate => Phosphate + H+ + Thiamin  (cytosol)

5. ATP:thiamin pyrophosphotransferase, EC 2.7.6.2
   ATP + Thiamin => AMP + TPP  (cytosol)

6. Thiamin diphosphate phosphohydrolase, EC 3.6.1.15
   H2O + TPP => Phosphate + H+ + Thiamine phosphate  (cytosol)

7. ATP:4-methyl-5-(2-hydroxyethyl)-thiazole 2-phosphotransferase, EC 2.7.1.50
   ATP + 4-Methyl-5--2-hydroxyethyl-thiazole => ADP + 4-Methyl-5--2-phosphoethyl-thiazole  (cytosol)

8. 1-Deoxy-D-xylulose-5-phosphate pyruvate-lyase (carboxylating), EC 2.2.1.7
   Pyruvate + H+ + Glyceraldehyde3-phosphate => CO2 + 1-deoxy-D-xylulose5-phosphate  (cytosol)

9. L-cysteine:[ThiI] sulfurtransferase, EC 2.8.1.7
   L-Cysteine + C15811 <=> L-Alanine + C15812  (cytosol)

Subsystem: Thiamine metabolism